Protein processing in endoplasmic reticulum - Azospira inquinata
KEGG pathway aiq04141
Organism: Azospira inquinata (Prokaryotes > Bacteria > Betaproteobacteria > Azospira)
The steps and any description are KEGG's general ones. This genome's genes are matched to them by orthology.
Only part of this genome's gene assignments is listed here.
Class: Genetic Information Processing > Folding, sorting and degradation

Genes:
htpG (Azoinq_01465): molecular chaperone HtpG [K04079]
Azoinq_04650: Hsp20/alpha crystallin family protein [K13993]
